CoA synthesis in Clostridium cocleatum ATCC 29902
Subsystem of AGORA2 Clostridium cocleatum ATCC 29902, a genome-scale metabolic model of Clostridium cocleatum ATCC 29902, version 2.01. It holds 8 reactions and 6 genes.

1. acyl-carrier protein synthase (ACPS1), EC 2.7.8.7
   apoprotein + CoA => acyl carrier protein + H+ + adenosine 3,5-bismonophosphate(4-)  (cytosol)
   Genes: acpS

2. 2 dehydropantoate 2 reductase (DPRr), EC 1.1.1.169
   2-Dehydropantoate + H+ + NADPH <=> NADP+ + (R)-Pantoate  (cytosol)
   Genes: ilvC

3. Pantothenate Kinase (PNTK), EC 2.7.1.33
   ATP + (R)-Pantothenate => D-4-Phosphopantothenate + ADP + H+  (cytosol)
   Genes: BMW96_RS00015

4. Phosphopantothenate-Cysteine Ligase (PPNCL3), EC 6.3.2.-, 6.3.2.5
   D-4-Phosphopantothenate + ATP + L-cysteine => N-((R)-4-Phosphopantothenoyl)-L-cysteine + AMP + H+ + Diphosphate  (cytosol)
   Genes: coaBC

5. Phosphopantothenoylcysteine Decarboxylase (PPCDC), EC 4.1.1.36
   N-((R)-4-Phosphopantothenoyl)-L-cysteine + H+ => CO2 + Pantetheine 4-phosphate  (cytosol)
   Genes: coaBC and coaBC

6. Phosphopantetheine Adenylyltransferase (Ec 2.7.7.3) (PTPAT)
   ATP + H+ + Pantetheine 4-phosphate => Dephospho-CoA + Diphosphate  (cytosol)
   Genes: coaD

7. Dephospho Coenzyme A Kinase (DPCOAK), EC 2.7.1.24
   ATP + Dephospho-CoA => ADP + CoA + H+  (cytosol)
   Genes: coaE

8. (R)-4-Phosphopantothenate:L-Cysteine Ligase Ec:6.3.2.5 (r0671)
   D-4-Phosphopantothenate + CTP + L-cysteine => N-((R)-4-Phosphopantothenoyl)-L-cysteine + CMP + H+ + Diphosphate  (cytosol)
   Genes: coaBC